Isopentenyl diphosphate biosynthesis via DXP pathway in Halalkalibacillus sediminis

Class: Isoprenoid biosynthesis. Proteins placed by automatic annotation (unreviewed entries).

Sub-pathway: isopentenyl diphosphate from 1-deoxy-D-xylulose 5-phosphate
Step 1 of 6: 1-deoxy-D-xylulose-5-phosphate reductoisomerase (EC 1.1.1.267). Genes: dxr (CEY16_02545, A0A2I0QWF6)
  2-C-methyl-D-erythritol 4-phosphate + NADP(+) = 1-deoxy-D-xylulose 5-phosphate + NADPH + H(+) [RHEA:13717]
Step 3 of 6: 4-(cytidine 5'-diphospho)-2-C-methyl-D-erythritol kinase (EC 2.7.1.148). Genes: ispE (CEY16_12285, A0A2I0QT34)
  4-CDP-2-C-methyl-D-erythritol + ATP = 4-CDP-2-C-methyl-D-erythritol 2-phosphate + ADP + H(+) [RHEA:18437]
Step 4 of 6: 2-C-methyl-D-erythritol 2,4-cyclodiphosphate synthase (EC 4.6.1.12); 2-C-methyl-D-erythritol 4-phosphate cytidylyltransferase (EC 2.7.7.60). Genes: ispDF (CEY16_14775, A0A2I0QQK2)
  4-CDP-2-C-methyl-D-erythritol 2-phosphate = 2-C-methyl-D-erythritol 2,4-cyclic diphosphate + CMP [RHEA:23864]
  2-C-methyl-D-erythritol 4-phosphate + CTP + H(+) = 4-CDP-2-C-methyl-D-erythritol + diphosphate [RHEA:13429]
Step 5 of 6: (E)-4-hydroxy-3-methylbut-2-enyl-diphosphate synthase (flavodoxin) (EC 1.17.7.3). Genes: ispG (CEY16_04445, A0A2I0QXF8)
  (2E)-4-hydroxy-3-methylbut-2-enyl diphosphate + oxidized [flavodoxin] + H2O + 2 H(+) = 2-C-methyl-D-erythritol 2,4-cyclic diphosphate + reduced [flavodoxin] [RHEA:43604]
Step 6 of 6: 4-hydroxy-3-methylbut-2-enyl diphosphate reductase (EC 1.17.7.4). Genes: ispH (CEY16_04475, A0A2I0QY29)
  isopentenyl diphosphate + 2 oxidized [2Fe-2S]-[ferredoxin] + H2O = (2E)-4-hydroxy-3-methylbut-2-enyl diphosphate + 2 reduced [2Fe-2S]-[ferredoxin] + 2 H(+) [RHEA:24488]
  dimethylallyl diphosphate + 2 oxidized [2Fe-2S]-[ferredoxin] + H2O = (2E)-4-hydroxy-3-methylbut-2-enyl diphosphate + 2 reduced [2Fe-2S]-[ferredoxin] + 2 H(+) [RHEA:24825]
